Organism: Lonicera japonica
Source: MapMan bin assignment (PLAZA 5.0)

Genes assigned to this bin (2):
- Lj2A272T65
- Lj1A1226T40

MapMan bin: Protein modification > glycosylation > N-linked glycosylation > oligosaccharyl transferase (OST) complex > component OST3/6
Identifier: 18.1.1.5.3
Parent bin: Protein modification > glycosylation > N-linked glycosylation > oligosaccharyl transferase (OST) complex
